Lipoprotein biosynthesis (N-acyl transfer) in Pseudodesulfovibrio alkaliphilus

Class: Protein modification. Proteins placed by automatic annotation (unreviewed entries).

Member: apolipoprotein N-acyltransferase (EC 2.3.1.269). Genes: lnt (GKC30_11210, A0A7K1KQ34)
  N-terminal S-1,2-diacyl-sn-glyceryl-L-cysteinyl-[lipoprotein] + a glycerophospholipid = N-acyl-S-1,2-diacyl-sn-glyceryl-L-cysteinyl-[lipoprotein] + a 2-acyl-sn-glycero-3-phospholipid + H(+) [RHEA:48228]
